Organism: Drosophila hydei. Proteins placed by automatic annotation (unreviewed entries).

Other members. Genes: LOC111600489 (A0A6J1M695)

Pathway: dopamine biosynthesis (catecholamine biosynthesis) in Drosophila hydei.
